A KEGG organism pathway
Organism: Klebsiella quasipneumoniae (Prokaryotes > Bacteria > Enterobacteria > Klebsiella)
Projected from a reference pathway through KEGG orthologs, so not all of it need apply to this organism.

[Reactions]
  Propenoyl-CoA <=> 3-Hydroxypropionyl-CoA. 3-Hydroxypropionyl-CoA <=> Propenoyl-CoA + H2O (R03045, EC 4.2.1.17). Catalysed by enoyl-CoA hydratase: AVR78_16420; 3-hydroxyacyl-CoA dehydrogenase / enoyl-CoA hydratase / 3-hydroxybutyryl-CoA epimerase: AVR78_22920; 3-hydroxyacyl-CoA dehydrogenase / enoyl-CoA hydratase / 3-hydroxybutyryl-CoA epimerase / enoyl-CoA isomerase: AVR78_05560.
  3-Oxopropanoate => Acetyl-CoA. 3-Oxopropanoate + CoA + NAD+ <=> Acetyl-CoA + CO2 + NADH + H+ (R00705, EC 1.2.1.18, 1.2.1.27). Catalysed by malonate-semialdehyde dehydrogenase (acetylating) / methylmalonate-semialdehyde dehydrogenase: AVR78_07245.
  3-Oxopropanoate => Acetyl-CoA. 3-Oxopropanoate + CoA + NADP+ <=> Acetyl-CoA + CO2 + NADPH + H+ (R00706, EC 1.2.1.18). Catalysed by malonate-semialdehyde dehydrogenase (acetylating) / methylmalonate-semialdehyde dehydrogenase: AVR78_07245.
  (Z)-But-2-ene-1,2,3-tricarboxylate <=> (2S,3R)-3-Hydroxybutane-1,2,3-tricarboxylate. (2S,3R)-3-Hydroxybutane-1,2,3-tricarboxylate <=> (Z)-But-2-ene-1,2,3-tricarboxylate + H2O (R04425, EC 4.2.1.99). Catalysed by aconitate hydratase 2 / 2-methylisocitrate dehydratase: AVR78_08850.
  Propanoyl-CoA <=> Propionyladenylate. Propionyladenylate + CoA <=> AMP + Propanoyl-CoA (R00926, EC 6.2.1.1). Catalysed by acetyl-CoA synthetase: AVR78_06280.
  Propionyladenylate <=> Propanoate. ATP + Propanoate <=> Diphosphate + Propionyladenylate (R01354, EC 6.2.1.1). Catalysed by acetyl-CoA synthetase: AVR78_06280.
  Propanoyl phosphate <=> Propanoyl-CoA. Propanoyl-CoA + Orthophosphate <=> Propanoyl phosphate + CoA (R00921, EC 2.3.1.222, 2.3.1.8). Catalysed by phosphate acetyltransferase: AVR78_22735; phosphate propanoyltransferase: AVR78_25810; putative phosphotransacetylase: AVR78_07560.
  2-Oxobutanoate <=> Propanoyl-CoA. 2-Oxobutanoate + CoA <=> Propanoyl-CoA + Formate (R06987, EC 2.3.1.54). Catalysed by formate C-acetyltransferase: AVR78_13480, AVR78_20460.
  Enzyme N6-(dihydrolipoyl)lysine => Enzyme N6-(lipoyl)lysine. Enzyme N6-(dihydrolipoyl)lysine + NAD+ <=> Enzyme N6-(lipoyl)lysine + NADH + H+ (R07618, EC 1.8.1.4). Catalysed by dihydrolipoyl dehydrogenase: AVR78_08825, AVR78_09665.
  Propanoate <=> Propanoyl phosphate. ATP + Propanoate <=> ADP + Propanoyl phosphate (R01353, EC 2.7.2.1, 2.7.2.15). Catalysed by acetate kinase: AVR78_22730; propionate kinase: AVR78_20465; propionate kinase: AVR78_25860.
  Propenoyl-CoA => Propanoyl-CoA. Propanoyl-CoA + NADP+ <=> Propenoyl-CoA + NADPH + H+ (R00919, EC 1.3.1.-). Catalysed by acrylyl-CoA reductase (NADPH): AVR78_21340.
  beta-Alanine <=> 3-Oxopropanoate. beta-Alanine + 2-Oxoglutarate <=> 3-Oxopropanoate + L-Glutamate (R00908, EC 2.6.1.19). Catalysed by 4-aminobutyrate aminotransferase: AVR78_02965; 4-aminobutyrate aminotransferase / (S)-3-amino-2-methylpropionate transaminase / 5-aminovalerate transaminase: AVR78_09595.
  Acetyl-CoA => Malonyl-CoA. ATP + Acetyl-CoA + HCO3- <=> ADP + Orthophosphate + Malonyl-CoA (R00742, EC 6.4.1.2). Catalysed by acetyl-CoA carboxylase, biotin carboxylase subunit: AVR78_02165; acetyl-CoA carboxylase carboxyl transferase subunit alpha: AVR78_09240; acetyl-CoA carboxylase carboxyl transferase subunit beta: AVR78_22835; acetyl-CoA carboxylase biotin carboxyl carrier protein: AVR78_02160.
  (S)-Methylmalonate semialdehyde => Propanoyl-CoA. (S)-Methylmalonate semialdehyde + CoA + NAD+ <=> Propanoyl-CoA + CO2 + NADH + H+ (R00935, EC 1.2.1.27). Catalysed by malonate-semialdehyde dehydrogenase (acetylating) / methylmalonate-semialdehyde dehydrogenase: AVR78_07245.
  Succinate <=> Succinyl-CoA. ATP + Succinate + CoA <=> ADP + Orthophosphate + Succinyl-CoA (R00405, EC 6.2.1.5). Catalysed by succinyl-CoA synthetase alpha subunit: AVR78_12380; succinyl-CoA synthetase beta subunit: AVR78_12375.
  2-Hydroxybutanoic acid <=> 2-Oxobutanoate. 2-Hydroxybutanoic acid + NAD+ <=> 2-Oxobutanoate + NADH + H+ (R01000, EC 1.1.1.27). Catalysed by L-lactate dehydrogenase: AVR78_17285.
  Glycerone phosphate => Methylglyoxal. Glycerone phosphate <=> Methylglyoxal + Orthophosphate (R01016, EC 4.2.3.3). Catalysed by methylglyoxal synthase: AVR78_13750.
  Methylglyoxal => Hydroxyacetone. Methylglyoxal + NADPH + H+ <=> Hydroxyacetone + NADP+ (R02528, EC 1.1.1.-). Catalysed by NADP-dependent alcohol dehydrogenase: AVR78_01010.
  Hydroxyacetone => Propane-1,2-diol. Propane-1,2-diol + NAD+ <=> Hydroxyacetone + NADH + H+ (R10717, EC 1.1.1.6). Catalysed by glycerol dehydrogenase: gldA (AVR78_01305), gldA (AVR78_05050).
  Propane-1,2-diol <=> (S)-Lactaldehyde. Propane-1,2-diol + NAD+ <=> (S)-Lactaldehyde + NADH + H+ (R02257, EC 1.1.1.77). Catalysed by lactaldehyde reductase: AVR78_25565.
  (S)-Lactaldehyde <=> Methylglyoxal. (S)-Lactaldehyde + NAD+ <=> Methylglyoxal + NADH + H+ (R10715, EC 1.1.1.6). Catalysed by glycerol dehydrogenase: gldA.
  Propane-1,2-diol => Propanal. Propane-1,2-diol <=> Propanal + H2O (R02376, EC 4.2.1.28). Catalysed by propanediol dehydratase large subunit: pduC (AVR78_25775); propanediol dehydratase medium subunit: pduD (AVR78_25780); propanediol dehydratase small subunit: pduE (AVR78_25785).
  Propanal => Propane-1-ol. Propane-1-ol + NAD+ <=> Propanal + NADH + H+ (R02377, EC 1.1.1.202). Catalysed by 1-propanol dehydrogenase: AVR78_25835.
  Propanal => Propanoyl-CoA. Propanal + NAD+ + CoA <=> Propanoyl-CoA + NADH + H+ (R09097, EC 1.2.1.87). Catalysed by propionaldehyde dehydrogenase: AVR78_25830.

Name of this pathway: Propanoate metabolism - Klebsiella quasipneumoniae
KEGG pathway kqu00640
Class: Metabolism > Carbohydrate metabolism
